Organism: Methylobacterium radiodurans. Proteins placed by automatic annotation (unreviewed entries).

Sub-pathway: S-adenosyl-L-methionine from L-methionine
Step 1 of 1: methionine adenosyltransferase (EC 2.5.1.6). Genes: metK (DK427_06415, A0A2U8VP80)
  L-methionine + ATP + H2O = S-adenosyl-L-methionine + phosphate + diphosphate [RHEA:21080]

Pathway: S-adenosyl-L-methionine biosynthesis (amino-acid biosynthesis) in Methylobacterium radiodurans.
